Organism: Tatumella morbirosei. Proteins placed by automatic annotation (unreviewed entries).

Sub-pathway: D-glyceraldehyde 3-phosphate and glycerone phosphate from D-tagatose 6-phosphate
Step 2 of 2: tagatose-bisphosphate aldolase (EC 4.1.2.40). Genes: HA49_14205 (A0A095T4V9)
  D-tagatofuranose 1,6-bisphosphate = D-glyceraldehyde 3-phosphate + dihydroxyacetone phosphate [RHEA:22948]

Pathway: D-tagatose 6-phosphate degradation (carbohydrate metabolism) in Tatumella morbirosei.
